Organism: Sphaerimonospora thailandensis. Proteins placed by automatic annotation (unreviewed entries).

Sub-pathway: D-glyceraldehyde 3-phosphate and beta-D-fructose 6-phosphate from D-ribose 5-phosphate and D-xylulose 5-phosphate (non-oxidative stage)
Step 2 of 3: transaldolase (EC 2.2.1.2). Genes: talA (Mth01_22820, A0A8J3R9U6)
  D-sedoheptulose 7-phosphate + D-glyceraldehyde 3-phosphate = D-erythrose 4-phosphate + beta-D-fructose 6-phosphate [RHEA:17053]

Sub-pathway: D-ribulose 5-phosphate from D-glucose 6-phosphate (oxidative stage)
Step 1 of 3: glucose-6-phosphate dehydrogenase (NADP(+)) (EC 1.1.1.49); glucose-6-phosphate dehydrogenase [NAD(P)(+)] (EC 1.1.1.363). Genes: zwf (Mth01_22800, A0A8J3R6H8)
  D-glucose 6-phosphate + NADP(+) = 6-phospho-D-glucono-1,5-lactone + NADPH + H(+) [RHEA:15841]
Step 2 of 3: 6-phosphogluconolactonase (EC 3.1.1.31). Genes: pgl (Mth01_22780, A0A8J3VZE7)
  6-phospho-D-glucono-1,5-lactone + H2O = 6-phospho-D-gluconate + H(+) [RHEA:12556]
Step 3 of 3: phosphogluconate dehydrogenase (NADP(+)-dependent, decarboxylating) (EC 1.1.1.44). Genes: Mth01_32510 (A0A8J3W0E4)
  6-phospho-D-gluconate + NADP(+) = D-ribulose 5-phosphate + CO2 + NADPH [RHEA:10116]

Pathway: pentose phosphate pathway (carbohydrate degradation) in Sphaerimonospora thailandensis.
